Organism: Candidatus Campylobacter infans. Proteins placed by automatic annotation (unreviewed entries).

Member: acyl phosphate:glycerol-3-phosphate acyltransferase (EC 2.3.1.275). Genes: plsY (CINF_0099, A0A7H9CFC5)
  an acyl phosphate + sn-glycerol 3-phosphate = a 1-acyl-sn-glycero-3-phosphate + phosphate [RHEA:34075]
Member: phosphate acyltransferase (EC 2.3.1.274). Genes: plsX (CINF_0234, A0A7H9CFA4)
  a fatty acyl-[ACP] + phosphate = an acyl phosphate + holo-[ACP] [RHEA:42292]

Pathway: phospholipid metabolism (lipid metabolism) in Candidatus Campylobacter infans.
